Protoporphyrin-IX biosynthesis in Plasmodium yoelii yoelii

Class: Porphyrin-containing compound metabolism. Proteins placed by automatic annotation (unreviewed entries).

Sub-pathway: 5-aminolevulinate from glycine
Step 1 of 1: 5-aminolevulinate synthase (EC 2.3.1.37). Genes: PY05459 (Q7RDG3)
  succinyl-CoA + glycine + H(+) = 5-aminolevulinate + CO2 + CoA [RHEA:12921]

Sub-pathway: coproporphyrinogen-III from 5-aminolevulinate
Step 1 of 4: porphobilinogen synthase (EC 4.2.1.24). Genes: PY04302 (Q7RGP4)
  2 5-aminolevulinate = porphobilinogen + 2 H2O + H(+) [RHEA:24064]
Step 3 of 4: uroporphyrinogen-III synthase (EC 4.2.1.75). Genes: PY06848 (Q7R9L4)
  hydroxymethylbilane = uroporphyrinogen III + H2O [RHEA:18965]

Not placed at a step:
Other members. Genes: PY05501 (Q7RDC2), PY02528 (Q7RLL3)
